Biosynthesis of various plant secondary metabolites - Paracoccus methylovorus
KEGG pathway pmeh00999
Organism: Paracoccus methylovorus (Prokaryotes > Bacteria > Alphaproteobacteria > Paracoccus)
Derived from the reference map by orthology, which does not show that the pathway is active here.
Class: Metabolism > Biosynthesis of other secondary metabolites

[Reactions]
* L-Methionine => S-Adenosyl-L-methionine. Orthophosphate + Diphosphate + S-Adenosyl-L-methionine <=> ATP + L-Methionine + H2O (R00177, EC 2.5.1.6). Catalysed by S-adenosylmethionine synthetase: JWJ88_04055.
* 3-Dehydroshikimate => 3,5-Dehydroshikimate. 3-Dehydroshikimate + NADP+ <=> 3,5-Dehydroshikimate + NADPH + H+ (R12885, EC 1.1.1.25). Catalysed by shikimate dehydrogenase: JWJ88_10940.
